Phospholipid metabolism in Neisseria weixii

Class: Lipid metabolism. Proteins placed by automatic annotation (unreviewed entries).

Member: acyl phosphate:glycerol-3-phosphate acyltransferase (EC 2.3.1.275). Genes: plsY (EGK74_02825, A0A3N4N6F8)
  an acyl phosphate + sn-glycerol 3-phosphate = a 1-acyl-sn-glycero-3-phosphate + phosphate [RHEA:34075]
Member: phosphate acyltransferase (EC 2.3.1.274). Genes: plsX (EGK74_07675, A0A3N4MSV1)
  a fatty acyl-[ACP] + phosphate = an acyl phosphate + holo-[ACP] [RHEA:42292]
